Clade-specific metabolism > Brassicaceae > glucosinolate biosynthesis > methylthioalkylmalate isomerase heterodimer
Solanum lycopersicum, MapMan bin assignment (PLAZA 5.0)

Identifier: 30.1.1.3
Parent bin: Clade-specific metabolism > Brassicaceae > glucosinolate biosynthesis
Child terms with annotated genes: Clade-specific metabolism > Brassicaceae > glucosinolate biosynthesis > methylthioalkylmalate isomerase heterodimer > large subunit (2); Clade-specific metabolism > Brassicaceae > glucosinolate biosynthesis > methylthioalkylmalate isomerase heterodimer > small subunit (1)

Clade-specific metabolism > Brassicaceae > glucosinolate biosynthesis > methylthioalkylmalate isomerase heterodimer > large subunit (2):
- LOC101244614 (3-isopropylmalate dehydratase large subunit, chloroplastic)
- LOC101266391 (3-isopropylmalate dehydratase large subunit, chloroplastic)

Clade-specific metabolism > Brassicaceae > glucosinolate biosynthesis > methylthioalkylmalate isomerase heterodimer > small subunit (1):
- LOC101250813 (3-isopropylmalate dehydratase small subunit 1)
